PPAR signaling pathway - Gavia stellata (red-throated loon)
KEGG pathway gste03320
Organism: Gavia stellata (red-throated loon) (Eukaryotes > Animals > Birds > other Neoaves)
Projected from a reference pathway through KEGG orthologs, so not all of it need apply to this organism.
Only part of this genome's gene assignments is listed here.
Class: Organismal Systems > Endocrine system

Interactions and regulation (reference wiring, genes placed by orthology):
  Leukotriene B4/8(S)-HETE activates PPARA by phosphorylation.
  9-cis-Retinoic acid activates RXRA/RXRG by phosphorylation.
  The complex of PPARA + RXRA/RXRG induces expression of HMGCS1, APOA5, PLTP, ME3, FADS2, 104261805 [CYP7A1], 104259738 [CYP8B1], NR1H3, FABP1, SLC27A4/SLC27A1, LPL, ACSL5 group (ACSL5, ACSL6, ACSL3, ACSL4, ACSL1, ACSBG1, ACSBG2), EHHADH, ACAA1, SCP2, ACOX3/ACOX1/ACOX2 and CPT2.
  The complex of PPARD + RXRA/RXRG induces expression of ACADL, LPL, ACOX3/ACOX1/ACOX2, ILK and PDPK1.
  9(S)-HODE/13(S)-HODE activates PPARG by phosphorylation.
  The complex of PPARG + RXRA/RXRG induces expression of NR1H3, SLC27A4/SLC27A1, CD36/104259211 [CD36], LPL, ACSL5 group, PLIN1/PLIN2, 104263787 [FABP4], ADIPOQ, SORBS1, 104255837 [MMP1], PCK1, 104251895 [AQP7] and GK.

Genes:
  ME3 (104255861): malate dehydrogenase (oxaloacetate-decarboxylating)(NADP+) [K00029; EC 1.1.1.40]
  ACOX3 (104253943): peroxisomal acyl-coenzyme A oxidase 3 [K00232; EC 1.3.3.6]
  ACOX1 (104264359): peroxisomal acyl-coenzyme A oxidase 1 [K00232; EC 1.3.3.6]
  ACADL (104251704): long-chain-acyl-CoA dehydrogenase [K00255; EC 1.3.8.8]
  104261805: cholesterol 7-alpha-monooxygenase [K00489; EC 1.14.14.23]
  GK (104251237): glycerol kinase-like [K00864; EC 2.7.1.30]
  LPL (104251577): lipoprotein lipase [K01059; EC 3.1.1.34]
  104255837: matrix metalloproteinase-1 (interstitial collagenase) [K01388; EC 3.4.24.7]
  PCK1 (104256731): phosphoenolpyruvate carboxykinase (GTP) [K01596; EC 4.1.1.32]
  HMGCS1 (104257833): hydroxymethylglutaryl-CoA synthase, cytoplasmic [K01641; EC 2.3.3.10]
  ACSL5 (104250995): long-chain-fatty-acid--CoA ligase 5-like [K01897; EC 6.2.1.3]
  ACSL6 (104256755): long-chain-fatty-acid--CoA ligase 6-like isoform X1 [K01897; EC 6.2.1.3]
  ACSL3 (104257661): long-chain-fatty-acid--CoA ligase 3 [K01897; EC 6.2.1.3]
  ACSL4 (104257855): long-chain-fatty-acid--CoA ligase 4 isoform X1 [K01897; EC 6.2.1.3]
  ACSL1 (104264358): long-chain-fatty-acid--CoA ligase 1 [K01897; EC 6.2.1.3]
  PPARD (104257333): peroxisome proliferator-activated receptor delta isoform X1 [K04504]
  SORBS1 (104261803): sorbin and SH3 domain containing protein 1 [K06086]
  104259211: platelet glycoprotein 4-like [K06259]
  CD36 (104261285): platelet glycoprotein 4 [K06259]
  ILK (104256784): integrin-linked protein kinase [K06272; EC 2.7.11.1]
  PDPK1 (104254735): 3-phosphoinositide-dependent protein kinase 1 [K06276; EC 2.7.11.1]
  PPARA (104264402): peroxisome proliferator-activated receptor alpha [K07294]
  ADIPOQ (104264083): adiponectin [K07296]
  104259738: 5-beta-cholestane-3-alpha,7-alpha-diol 12-alpha-hydroxylase [K07431; EC 1.14.14.139]
  ACAA1 (104251268): acetyl-CoA acyltransferase 1 [K07513; EC 2.3.1.16]
  EHHADH (104256732): peroxisomal bifunctional enzyme [K07514; EC 4.2.1.17, 1.1.1.35, 5.3.3.8]
  RXRA (104258485): retinoic acid receptor RXR-alpha [K08524]
  RXRG (104257196): retinoic acid receptor RXR-gamma [K08526]
  PPARG (104259627): peroxisome proliferator-activated receptor gamma [K08530]
  NR1H3 (104262588): oxysterols receptor LXR-alpha [K08536]
  SLC27A4 (104253792): solute carrier family 27 (fatty acid transporter), member 1/4 [K08745; EC 6.2.1.-]
  SLC27A1 (104259275): solute carrier family 27 (fatty acid transporter), member 1/4 [K08745; EC 6.2.1.-]
  104259976: solute carrier family 27 (fatty acid transporter), member 2 [K08746; EC 6.2.1.-, 6.2.1.3]
  104251142: solute carrier family 27 (fatty acid transporter), member 6 [K08749]
  FABP1 (104252569): fatty acid-binding protein 1, liver [K08750]
  FABP2 (104253845): fatty acid-binding protein 2, intestinal [K08751]
  104263787: fatty acid-binding protein 4, adipocyte [K08753]
  104263148: fatty acid-binding protein 5, epidermal [K08754]
  FABP6 (104258500): fatty acid-binding protein 6, ileal (gastrotropin) [K08755]
  FABP7 (104252793): fatty acid-binding protein 7, brain [K08756]
  PLTP (104256777): phospholipid transfer protein [K08761]
  SCP2 (104250923): non-specific lipid-transfer protein [K08764; EC 2.3.1.176]
  CPT2 (104252501): carnitine O-palmitoyltransferase 2 [K08766; EC 2.3.1.21]
  PLIN1 (104256176): perilipin-1 [K08768]
  104251895: aquaporin-7 [K08771]
  APOA5 (104253215): apolipoprotein A-V [K09025]
  ACOX2 (104260140): peroxisomal acyl-coenzyme A oxidase 2 [K10214; EC 1.17.99.3]
  FADS2 (104261724): acyl-CoA 6-desaturase (Delta-6 desaturase) [K10226; EC 1.14.19.3]
  ACSBG1 (104252106): long-chain-fatty-acid---CoA ligase [K15013; EC 6.2.1.3]
  ACSBG2 (104253794): long-chain-fatty-acid---CoA ligase [K15013; EC 6.2.1.3]
  PLIN2 (104257322): perilipin-2 isoform X1 [K17284]
